Organism: Mus musculus (translated from human by orthology)

Regulation collected from pathway and interaction resources:
1. Chek1 (Serine/threonine-protein kinase Chk1) acts on [this gene product] [PhosphoSite, REACH, iPTMnet; PMID 28314779, 33205304]
2. Signalling regulators without a cited paper, each activates [this gene product]: Cdk4 [PhosphoNetworks, Wang]; Limk2 [Wang]
3. Foxp3 (Forkhead box protein P3) regulates transcription of [this gene product] [HTRIdb; PMID 20554955]
4. Binding partners, no direction known: B3galt4 [HPRD, SPIKE; PMID 16169070]; Ctif [HINT, HuRI; PMID 33961781]; Dck [HPRD, SPIKE; PMID 16169070]; Ikbkg [InnateDB, Lit-BM-17; PMID 20098747]; Nup214 [DIP, HINT, HPRD, IntAct, Lit-BM-17; PMID 19208808, 19219046, 10428971]; Prpsap1 [HPRD, SPIKE; PMID 16169070]; Rack1 [HPRD, SPIKE; PMID 16169070]; Rwdd2b [HPRD, SPIKE; PMID 16169070]; Skp1 [HPRD, SPIKE; PMID 16169070]; Xpo7 [HPRD, SPIKE; PMID 16169070]

Target: Ddx19b
Identifier: Q8R3C7